Organism: Corynebacterium ureicelerivorans. Proteins placed by automatic annotation (unreviewed entries).

Sub-pathway: 5-phospho-alpha-D-ribose 1-diphosphate from D-ribose 5-phosphate (route I)
Step 1 of 1: ribose-phosphate diphosphokinase (EC 2.7.6.1). Genes: prs (CUREI_04070, A0A077HK63)
  D-ribose 5-phosphate + ATP = 5-phospho-alpha-D-ribose 1-diphosphate + AMP + H(+) [RHEA:15609]

Pathway: 5-phospho-alpha-D-ribose 1-diphosphate biosynthesis (metabolic intermediate biosynthesis) in Corynebacterium ureicelerivorans.
